One subsystem of Aeromonas_bestiarum_S25_bc25__testmultiplegenomes_RAST_fbamodel_SEED_model (TheMEMOLab/SalmonMicrobialGenomeAtlas_SMGA), a genome-scale metabolic model of Aeromonas bestiarum: 12 reactions and 9 genes.
The model file names no subsystems; reactions are grouped by the subsystem or pathway that their identifiers have in BiGG, VMH, KEGG or MetaCyc, so a group may be only a fragment of its pathway.

1. rxn03012, EC 3.5.99.-
   L-2-Amino-6-oxopimelate → H2O + H+ + tetrahydrodipicolinate  (cytosol_0)
   Genes: unknown gene

2. Succinyl CoA 2 3 4 5 tetrahydropyridine 2 6 dicarboxylate N succinyltransferase, EC 2.3.1.117
   H2O + Succinyl-CoA + tetrahydrodipicolinate → CoA + N-Succinyl-L-2-amino-6-oxopimelate  (cytosol_0)
   Genes: Aeromonas_bestiarum_S25_bc25__testmultiplegenomes.RAST.CDS.3658

3. N Succinyl L 2 6 diaminoheptanedioate 2 oxoglutarate amino transferase, EC 2.6.1.17
   L-Glutamate + N-Succinyl-L-2-amino-6-oxopimelate → N-Succinyl-L-2,6-diaminopimelate + 2-Oxoglutarate  (cytosol_0)
   Genes: unknown gene

4. N-Succinyl-LL-2,6-diaminoheptanedioate amidohydrolase, EC 3.5.1.18
   H2O + N-Succinyl-L-2,6-diaminopimelate ⇌ Succinate + LL-2,6-Diaminopimelate  (cytosol_0)
   Genes: Aeromonas_bestiarum_S25_bc25__testmultiplegenomes.RAST.CDS.1559

5. LL-2,6-Diaminoheptanedioate 2-epimerase, EC 5.1.1.7
   LL-2,6-Diaminopimelate ⇌ meso-2,6-Diaminopimelate  (cytosol_0)
   Genes: Aeromonas_bestiarum_S25_bc25__testmultiplegenomes.RAST.CDS.4456

6. UDP N acetylmuramoyl L alanyl D glutamate L meso 2 6 diaminoheptanedioate gamma ligase ADP forming, EC 6.3.2.13
   ATP + meso-2,6-Diaminopimelate + UDP-N-acetylmuramoyl-L-alanyl-D-glutamate → ADP + Phosphate + H+ + UDP-N-acetylmuramoyl-L-alanyl-D-gamma-glutamyl-meso-2-6-diaminopimelate  (cytosol_0)
   Genes: Aeromonas_bestiarum_S25_bc25__testmultiplegenomes.RAST.CDS.608

7. UDP N acetylmuramoyl L alanyl D glutamyl meso 2 6 diaminoheptanedioate D alanyl D alanine ligaseADP forming, EC 6.3.2.10, 6.3.2.15
   ATP + Ala-Ala + UDP-N-acetylmuramoyl-L-alanyl-D-gamma-glutamyl-meso-2-6-diaminopimelate → ADP + Phosphate + H+ + UDP-N-acetylmuramoyl-L-alanyl-D-glutamyl-6-carboxy-L-lysyl-D-alanyl- D-alanine  (cytosol_0)
   Genes: Aeromonas_bestiarum_S25_bc25__testmultiplegenomes.RAST.CDS.609

8. meso 2 6 diaminoheptanedioate carboxy lyase L lysine forming, EC 4.1.1.20
   H+ + meso-2,6-Diaminopimelate → CO2 + L-Lysine  (cytosol_0)
   Genes: Aeromonas_bestiarum_S25_bc25__testmultiplegenomes.RAST.CDS.4457

9. 2,3,4,5-Tetrahydrodipicolinate:NADP+ oxidoreductase, EC 1.3.1.26
   NADP + tetrahydrodipicolinate ⇌ NADPH + H+ + Dihydrodipicolinate  (cytosol_0)
   Genes: Aeromonas_bestiarum_S25_bc25__testmultiplegenomes.RAST.CDS.3076

10. 2,3,4,5-tetrahydrodipicolinate:NADP+ 4-oxidoreductase
   H2O + NADP + tetrahydrodipicolinate ⇌ NADPH + H+ + (2S,4S)-4-Hydroxy-2,3,4,5-tetrahydrodipicolinate  (cytosol_0)
   Genes: Aeromonas_bestiarum_S25_bc25__testmultiplegenomes.RAST.CDS.3076

11. L-aspartate-4-semialdehyde hydro-lyase [adding pyruvate and cyclizing; (2S,4S)-4-hydroxy-2,3,4,5-tetrahydrodipicolinate-forming], EC 4.3.3.7
   Pyruvate + L-Aspartate4-semialdehyde ⇌ H2O + H+ + (2S,4S)-4-Hydroxy-2,3,4,5-tetrahydrodipicolinate  (cytosol_0)
   Genes: Aeromonas_bestiarum_S25_bc25__testmultiplegenomes.RAST.CDS.1053 or Aeromonas_bestiarum_S25_bc25__testmultiplegenomes.RAST.CDS.4334

12. 2,3,4,5-tetrahydrodipicolinate:NAD+ 4-oxidoreductase, EC 1.17.1.8
   H2O + NAD + tetrahydrodipicolinate ⇌ NADH + H+ + (2S,4S)-4-Hydroxy-2,3,4,5-tetrahydrodipicolinate  (cytosol_0)
   Genes: Aeromonas_bestiarum_S25_bc25__testmultiplegenomes.RAST.CDS.3076

Subsystem: Lysine biosynthesis